A KEGG organism pathway
Organism: Legionella adelaidensis (Prokaryotes > Bacteria > other Gammaproteobacteria > Legionella)
Genes are placed on KEGG's reference pathway by orthology. The organism may not use every step.

Reaction sequence 1 (genes listed for only part of it)
1) Acetyl-CoA + Oxaloacetate <=> Citrate. Citrate + CoA <=> Acetyl-CoA + H2O + Oxaloacetate (R00351, EC 2.3.3.5). Catalysed by 2-methylcitrate synthase: gltA (NCTC12735_00656).
2) Citrate <=> cis-Aconitate. Citrate <=> cis-Aconitate + H2O (R01325, EC 4.2.1.3). Catalysed by aconitate hydratase A / 2-methylisocitrate dehydratase: acnA (NCTC12735_00670).
3) cis-Aconitate <=> Isocitrate. Isocitrate <=> cis-Aconitate + H2O (R01900, EC 4.2.1.3). Catalysed by aconitate hydratase A / 2-methylisocitrate dehydratase: acnA.
4) Isocitrate => Glyoxylate. Reaction R00479. No gene is listed for this step.
5) Acetyl-CoA + Glyoxylate => (S)-Malate. Reaction R00472 or R00473 then R10612. No gene is listed for this step.
6) (S)-Malate <=> Oxaloacetate. (S)-Malate + NAD+ <=> Oxaloacetate + NADH + H+ (R00342, EC 1.1.1.37). Catalysed by malate dehydrogenase: mdh (NCTC12735_00430).

Further reactions
  Acetyl-CoA => Acetoacetyl-CoA. 2 Acetyl-CoA <=> CoA + Acetoacetyl-CoA (R00238, EC 2.3.1.9). Catalysed by acetyl-CoA C-acetyltransferase: NCTC12735_01028, paaJ (NCTC12735_01381).
  Acetoacetyl-CoA => (R)-3-Hydroxybutanoyl-CoA. (R)-3-Hydroxybutanoyl-CoA + NADP+ <=> Acetoacetyl-CoA + NADPH + H+ (R01977, EC 1.1.1.36). Catalysed by acetoacetyl-CoA reductase: fabG_4 (NCTC12735_01920), fabG_5 (NCTC12735_01921).
  2-Phosphoglycolate => Glycolate. 2-Phosphoglycolate + H2O <=> Glycolate + Orthophosphate (R01334, EC 3.1.3.18). Catalysed by phosphoglycolate phosphatase: gph (NCTC12735_00334).
  Glycine => L-Serine. 5,10-Methylenetetrahydrofolate + Glycine + H2O <=> Tetrahydrofolate + L-Serine (R00945, EC 2.1.2.1). Catalysed by glycine hydroxymethyltransferase: glyA (NCTC12735_01210).
  Glycine => Ammonia. Glycine + Tetrahydrofolate + NAD+ <=> 5,10-Methylenetetrahydrofolate + Ammonia + CO2 + NADH + H+ (R01221, EC 1.4.1.27). Catalysed by glycine cleavage system P protein (glycine dehydrogenase) subunit 1: gcsA (NCTC12735_01777); glycine cleavage system P protein (glycine dehydrogenase) subunit 2: gcsB (NCTC12735_01775); dihydrolipoyl dehydrogenase: lpd (NCTC12735_01282); glycine cleavage system T protein (aminomethyltransferase): gcvT (NCTC12735_01779); glycine cleavage system H protein: gcvH (NCTC12735_01778).
  L-Glutamate => L-Glutamine. ATP + L-Glutamate + Ammonia <=> ADP + Orthophosphate + L-Glutamine (R00253, EC 6.3.1.2). Catalysed by glutamine synthetase: glnA (NCTC12735_00902).
  Acetate => Acetyl-CoA. ATP + Acetate + CoA <=> AMP + Diphosphate + Acetyl-CoA (R00235, EC 6.2.1.1). Catalysed by acetyl-CoA synthetase: acsB (NCTC12735_01146).

This pathway is Glyoxylate and dicarboxylate metabolism - Legionella adelaidensis.
KEGG pathway ladl00630
Class: Metabolism > Carbohydrate metabolism

Modules complete in this genome
  Glycine cleavage system (M00621)
